One subsystem of EMBL GEMs Arthrospira platensis NIES 39, a genome-scale metabolic model of Arthrospira platensis NIES 39: 3 reactions and 6 genes.
The model file names no subsystems; reactions are grouped by the subsystem or pathway that their identifiers have in BiGG, VMH, KEGG or MetaCyc, so a group may be only a fragment of its pathway.

- Dihydroxyacetone phosphate -> Methylglyoxal + Phosphate in the cytosol. Methylglyoxal synthase (EC 4.2.3.3), encoded by WP_014274762.1 (can also be spontaneous).
- Reduced glutathione + Methylglyoxal -> (R)-S-Lactoylglutathione in the cytosol. Lactoylglutathione lyase (EC 4.4.1.5), encoded by WP_006618242.1 or WP_006618738.1 or WP_006618934.1.
- H2O + (R)-S-Lactoylglutathione -> Reduced glutathione + H+ + D-Lactate in the cytosol. Hydroxyacylglutathione hydrolase (EC 3.1.2.6), encoded by WP_006616452.1 or WP_006617984.1.

Subsystem: Methylglyoxal Metabolism